One subsystem of 631.40 (emmamglass/ProbioticsAndWomensHealth), a genome-scale metabolic model of Yersinia intermedia: 12 reactions and 11 genes.
The model file names no subsystems; reactions are grouped by the subsystem or pathway that their identifiers have in BiGG, VMH, KEGG or MetaCyc, so a group may be only a fragment of its pathway.
The model names genes by KEGG entries, such as paeu:BN889_05176. These are probably homologs, not this organism's own genes.

- 6-Methylmercaptopurine + PRPP <=> 6-Methylthioinosine-5'-monophosphate + PPi + H+ in the cytosol. 6-Methylthiopurine 5'-Monophosphate Ribonucleotide:Diphosphate Phospho-D-Ribosyltransferase (EC 2.4.2.8), encoded by paeu:BN889_05176 or yen:YE0713.
- Mercaptopurine + PRPP <=> 6-Thioinosine 5'-monophosphate + PPi + H+ in the cytosol. 6-Thioinosine 5'-Monophosphate:Diphosphate Phospho-D-Ribosyltransferase (EC 2.4.2.8), encoded by paeu:BN889_05176 or yen:YE0713.
- H2O + NAD + 6-Thioinosine 5'-monophosphate <=> 6-Thioxanthine 5'-monophosphate + NADH + H+ in the cytosol. 6-thioinosine 5'-monophosphate:NAD+ oxidoreductase (EC 1.1.1.205), encoded by yin:CH53_621 or cag:Cagg_3391.
- H2O + ATP + L-Glutamine + 6-Thioxanthine 5'-monophosphate <=> 6-Thioguanosine monophosphate + PPi + AMP + L-Glutamate + 3 H+ in the cytosol. 6-Thioxanthine 5'-Monophosphate:L-Glutamine Amido-Ligase (Amp-Forming) (EC 6.3.5.2), encoded by yin:CH53_620.
- Thioguanine + PRPP <=> 6-Thioguanosine monophosphate + PPi + H+ in the cytosol. 6-Thioguanosine Monophosphate:Diphosphate Phospho-D-Ribosyltransferase (EC 2.4.2.8), encoded by paeu:BN889_05176 or yen:YE0713.
- 5-FU + Ribose 1-phosphate => 5-Fluorouridine + Phosphate in the cytosol. 5-fluorouridine:phosphate alpha-D-ribosyltransferase (EC 2.4.2.3), encoded by yin:CH53_2054.
- 5-Fluorouridine + ATP <=> 5-Fluorouridine monophosphate + ADP + H+ in the cytosol. ATP:5-fluorouridine 5'-phosphotransferase (EC 2.7.1.48), encoded by yin:CH53_3302.
- 5'-Deoxy-5-fluorocytidine + H2O + H+ <=> Doxifluridine + NH3 in the cytosol. 5'-deoxy-5-fluorocytidine aminohydrolase (EC 3.5.4.5), encoded by yin:CH53_3293.
- 5-Deoxyribose-1-phosphate + 5-FU => Phosphate + Doxifluridine in the cytosol. 5'-deoxy-5-fluorouridine:phosphate deoxy-alpha-D-ribosyltransferase (EC 2.4.2.4), encoded by yin:CH53_1117.
- deoxyribose-1-phosphate + 5-FU => Floxuridine + Phosphate in the cytosol. 5-fluorodeoxyuridine:phosphate deoxy-alpha-D-ribosyltransferase (EC 2.4.2.4), encoded by yin:CH53_1117.
- Floxuridine + ATP <=> 5-Fluorodeoxyuridine monophosphate + ADP + H+ in the cytosol. ATP:5-fluorodeoxyuridine 5'-phosphotransferase (EC 2.7.1.21), encoded by yin:CH53_3870.
- 2-Fluoro-3-ureidopropionic acid + H2O + 2 H+ => alpha-Fluoro-beta-alanine + CO2 + NH3 in the cytosol. alpha-fluoro-beta-ureidopropionic acid amidohydrolase (EC 3.5.1.6), encoded by sfw:WN53_16760.

Subsystem: Drug metabolism - other enzymes